One subsystem of 2572089.3 (emmamglass/PATHGENN), a genome-scale metabolic model of TM7 phylum sp. oral taxon 952: 15 reactions and 12 genes.
The model file names no subsystems; reactions are grouped by the subsystem or pathway that their identifiers have in BiGG, VMH, KEGG or MetaCyc, so a group may be only a fragment of its pathway.
The model names genes by KEGG entries, such as saal:L336_0275. These are probably homologs, not this organism's own genes.

- 3-Phosphoglycerate + ATP <-> 1,3-Bisphospho-D-glycerate + ADP in the cytosol. 3-PGK (EC 2.7.2.3), encoded by saal:L336_0275.
- NAD + Phosphate + Glyceraldehyde3-phosphate <-> NADH + H+ + 1,3-Bisphospho-D-glycerate in the cytosol. 3-phosphoglyceraldehyde dehydrogenase (EC 1.2.1.12, 1.2.1.59), encoded by sox:TM7x_02455.
- Dihydrolipoamide-E + NAD <-> Enzyme N6-(lipoyl)lysine + NADH + H+ in the cytosol. Enzyme N6-(Dihydrolipoyl)Lysine:Nad+ Oxidoreductase; Dihydrolipoyl Dehydrogenase (EC 1.8.1.4), encoded by toc:Toce_1429.
- L-Lactate + NAD <-> NADH + Pyruvate + H+ in the cytosol. (S)-Lactate:NAD+ oxidoreductase (EC 1.1.1.27), encoded by sox:TM7x_01995.
- ADP + Phosphoenolpyruvate + H+ <-> ATP + Pyruvate in the cytosol. ATP:pyruvate 2-O-phosphotransferase (EC 2.7.1.40), encoded by sox:TM7x_02900.
- 1,6-di-O-phosphonato-beta-D-fructofuranose <-> Glycerone-phosphate + Glyceraldehyde3-phosphate in the cytosol. 1,6-Diphosphofructose aldolase (EC 4.1.2.13), encoded by sbe:RAAC3_TM7C01G0862.
- Glyceraldehyde3-phosphate <-> Glycerone-phosphate in the cytosol. Triosephosphate Isomerase (EC 5.3.1.1), encoded by sox:TM7x_02890.
- ATP + ALPHA-D-GLUCOSE <-> 6-O-phosphonato-alpha-D-glucopyranose + ADP + H+ in the cytosol. ATP:alpha-D-glucose 6-phosphotransferase (EC 2.7.1.1, 2.7.1.2), encoded by sox:TM7x_00685.
- 6-O-phosphonato-alpha-D-glucopyranose <-> 6-O-phosphonato-beta-D-fructofuranose in the cytosol. RXN-6182 (EC 5.3.1.9), encoded by sox:TM7x_00195.
- beta-D-Glucose + ATP <-> beta-D-Glucose 6-phosphate + ADP + H+ in the cytosol. Glucokinase (EC 2.7.1.1, 2.7.1.2), encoded by sox:TM7x_00685.
- D-glucose-6-phosphate <-> beta-D-Glucose 6-phosphate in the cytosol. Glucose-6-Phosphate Isomerase (EC 5.1.3.15, 5.3.1.9), encoded by sox:TM7x_00195.
- beta-D-Glucose 6-phosphate <-> D-fructose-6-phosphate in the cytosol. Glucose-6-Phosphate Isomerase (EC 5.3.1.9), encoded by sox:TM7x_00195.
- Glucose-1-phosphate <-> D-glucose-6-phosphate in the cytosol. Phosphoglucomutase (EC 5.4.2.2, 5.4.2.5), encoded by salx:SALLE_v1c03860.
- 3-Phosphoglycerate <-> 2-Phospho-D-glycerate in the cytosol. 2-Phospho-D-glycerate 2,3-phosphomutase (EC 5.4.2.1, 5.4.2.11, 5.4.2.12), encoded by sox:TM7x_03065.
- 2-Phospho-D-glycerate <-> H2O + Phosphoenolpyruvate in the cytosol. 14-3-2-protein (EC 4.2.1.11), encoded by sox:TM7x_01645.

Subsystem: Glycolysis / Gluconeogenesis